Tepidimonas sp. HKU78
=====================

Carbohydrate-active enzymes of this genome, by CAZy family (locus or protein name [GenBank protein]).
Taxonomy ID: 3414504
Lineage: cellular organisms; Bacteria; Pseudomonadati; Pseudomonadota; Betaproteobacteria; Burkholderiales; Burkholderiales genera incertae sedis; Tepidimonas; unclassified Tepidimonas
Glycoside Hydrolases (GH) in 14 proteins; GlycosylTransferases (GT) in 20 proteins; Carbohydrate Esterases (CE) in 3 proteins; Carbohydrate-Binding Modules (CBM) in 3 proteins

GH3
  ACPYIS_07255 (NagZ) [XRQ51208.1]
GH8
  ACPYIS_04775 [XRQ50744.1]
GH23
  ACPYIS_05695 [XRQ50914.1]
  ACPYIS_00455 [XRQ49978.1]
  ACPYIS_12350 [XRQ49572.1]
  ACPYIS_01420 [XRQ50153.1]
GH23+CBM50
  ACPYIS_13165 [XRQ49722.1]
GH24
  ACPYIS_02465 [XRQ50336.1]
  ACPYIS_04975 (fragment) [XRQ50780.1]
GH73
  ACPYIS_01210 (FlgJ) [XRQ50112.1]
GH102
  ACPYIS_04140 [XRQ50626.1]
GH103
  ACPYIS_09645 (MltB) [XRQ49093.1]
GH108
  ACPYIS_06215 [XRQ51017.1]
  ACPYIS_06700 [XRQ51107.1]
GT2
  ACPYIS_05795 [XRQ50933.1]
  ACPYIS_10920 [XRQ49329.1]
  ACPYIS_04765 (BcsA) [XRQ51231.1]
GT4
  ACPYIS_13925 [XRQ49854.1]
  ACPYIS_11755 [XRQ49468.1]
  ACPYIS_13575 [XRQ49789.1]
  ACPYIS_05815 (fragment) [XRQ50937.1]
GT19
  ACPYIS_10695 (LpxB) [XRQ51280.1]
GT25
  ACPYIS_13930 [XRQ49855.1]
GT28
  ACPYIS_05405 (MurG) [XRQ50858.1]
GT30
  ACPYIS_13570 [XRQ49788.1]
GT51
  ACPYIS_06850 [XRQ51135.1]
  ACPYIS_05450 (MtgA) [XRQ50867.1]
GT104
  ACPYIS_09420 (EarP) [XRQ49054.1]
GT119
  ACPYIS_05480 (RodA) [XRQ50873.1]
  ACPYIS_05400 (FtsW) [XRQ50857.1]
GT121
  ACPYIS_13920 [XRQ49853.1]
GTnc+GT2
  ACPYIS_05825 [XRQ50939.1]
CE4
  ACPYIS_00635 (PuuE) [XRQ50006.1]
CE11
  ACPYIS_05435 (LpxC) [XRQ50864.1]
CEnc+GTnc
  ACPYIS_05830 [XRQ50940.1]
CBM50
  ACPYIS_09490 [XRQ51273.1]
  ACPYIS_03155 [XRQ51211.1]